Pyruvate metabolism - Bos javanicus (banteng)
KEGG pathway bjv00620
Organism: Bos javanicus (banteng) (Eukaryotes > Animals > Mammals > Artiodactyla)
The steps and any description are KEGG's general ones. This genome's genes are matched to them by orthology.
Only part of this genome's gene assignments is listed here.
Class: Metabolism > Carbohydrate metabolism

Reactions
Pyruvate + Thiamin diphosphate => 2-(alpha-Hydroxyethyl)thiamine diphosphate. Pyruvate + Thiamin diphosphate <=> 2-(alpha-Hydroxyethyl)thiamine diphosphate + CO2 (R00014, EC 1.2.4.1). Catalysed by pyruvate dehydrogenase E1 component subunit beta: PDHB (133235685).
2-(alpha-Hydroxyethyl)thiamine diphosphate + Enzyme N6-(lipoyl)lysine <=> [Dihydrolipoyllysine-residue acetyltransferase] S-acetyldihydrolipoyllysine + Thiamin diphosphate (R03270, EC 1.2.4.1). Catalysed by pyruvate dehydrogenase E1 component subunit beta: PDHB.
[Dihydrolipoyllysine-residue acetyltransferase] S-acetyldihydrolipoyllysine <=> Acetyl-CoA + Enzyme N6-(dihydrolipoyl)lysine. Acetyl-CoA + Enzyme N6-(dihydrolipoyl)lysine <=> CoA + [Dihydrolipoyllysine-residue acetyltransferase] S-acetyldihydrolipoyllysine (R02569, EC 2.3.1.12). Catalysed by pyruvate dehydrogenase E2 component (dihydrolipoyllysine-residue acetyltransferase): DLAT (133261726).
Enzyme N6-(dihydrolipoyl)lysine <=> Enzyme N6-(lipoyl)lysine. Enzyme N6-(dihydrolipoyl)lysine + NAD+ <=> Enzyme N6-(lipoyl)lysine + NADH + H+ (R07618, EC 1.8.1.4). Catalysed by dihydrolipoyl dehydrogenase: DLD (133246063).
Oxaloacetate <=> (S)-Malate. (S)-Malate + NAD+ <=> Oxaloacetate + NADH + H+ (R00342, EC 1.1.1.37). Catalysed by malate dehydrogenase: MDH2 (133238632).
Phosphoenolpyruvate => Pyruvate. ATP + Pyruvate <=> ADP + Phosphoenolpyruvate (R00200, EC 2.7.1.40). Catalysed by pyruvate kinase: PKM (133255727); pyruvate kinase isozymes R/L: PKLR (133239759).
Acetyl phosphate => Acetate. Acetyl phosphate + H2O <=> Acetate + Orthophosphate (R00317, EC 3.6.1.7). Catalysed by acylphosphatase: ACYP1 (133254985).
Acetyl-CoA => Acetate. Acetyl-CoA + H2O <=> CoA + Acetate (R00227, EC 3.1.2.1). Catalysed by acetyl-CoA hydrolase: ACOT12 (133251629).
Acetate <=> Acetyl adenylate. ATP + Acetate <=> Diphosphate + Acetyl adenylate (R00316, EC 6.2.1.1). Catalysed by acetyl-CoA synthetase: ACSS1 (133259217), ACSS2 (133259636).
Acetyl adenylate <=> Acetyl-CoA. Acetyl adenylate + CoA <=> AMP + Acetyl-CoA (R00236, EC 6.2.1.1). Catalysed by acetyl-CoA synthetase: ACSS1, ACSS2.
Pyruvate => Oxaloacetate. ATP + Pyruvate + HCO3- <=> ADP + Orthophosphate + Oxaloacetate (R00344, EC 6.4.1.1). Catalysed by pyruvate carboxylase: PC (133241508).
Acetyl-CoA => Malonyl-CoA. ATP + Acetyl-CoA + HCO3- <=> ADP + Orthophosphate + Malonyl-CoA (R00742, EC 6.4.1.2). Catalysed by acetyl-CoA carboxylase / biotin carboxylase 2: ACACB (133228979); acetyl-CoA carboxylase / biotin carboxylase 1: ACACA (133231754).
(R)-Lactate => Pyruvate. (R)-Lactate + 2 Ferricytochrome c <=> Pyruvate + 2 Ferrocytochrome c + 2 H+ (R00197, EC 1.1.2.4). Catalysed by D-lactate dehydrogenase (cytochrome): LDHD (133229956).
Phosphoenolpyruvate => Pyruvate. Nucleoside triphosphate + Pyruvate <=> NDP + Phosphoenolpyruvate (R02320, EC 2.7.1.40). Catalysed by pyruvate kinase: PKM; pyruvate kinase isozymes R/L: PKLR.
(S)-Malate <=> Fumarate. (S)-Malate <=> Fumarate + H2O (R01082, EC 4.2.1.2). Catalysed by fumarate hydratase, class II: FH (133227696).
Ethanol <=> Acetaldehyde. Ethanol + NADP+ <=> Acetaldehyde + NADPH + H+ (R00746, EC 1.1.1.2). Catalysed by alcohol dehydrogenase (NADP+): AKR1A1 (133245149).
Acetaldehyde <=> Acetate. Acetaldehyde + NAD+ + H2O <=> Acetate + NADH + H+ (R00710, EC 1.2.1.3). Catalysed by aldehyde dehydrogenase (NAD+): ALDH3A2 (133232145); aldehyde dehydrogenase family 9 member A1: ALDH9A1 (133237573).
Ethanol <=> Acetaldehyde. Ethanol + NAD+ <=> Acetaldehyde + NADH + H+ (R00754, EC 1.1.1.1). Catalysed by S-(hydroxymethyl)glutathione dehydrogenase / alcohol dehydrogenase: ADH5 (133249339); alcohol dehydrogenase 6: 133249336; alcohol dehydrogenase 4: ADH4 (133249337).
(R)-S-Lactoylglutathione => (R)-Lactate. (R)-S-Lactoylglutathione + H2O <=> Glutathione + (R)-Lactate (R01736, EC 3.1.2.6). Catalysed by hydroxyacylglutathione hydrolase: HAGH (133238086).
(R)-Lactaldehyde <=> Methylglyoxal. (R)-Lactaldehyde + NAD+ <=> Methylglyoxal + NADH + H+ (R02527, EC 1.1.1.79). Catalysed by glyoxylate/hydroxypyruvate reductase: 133227539, GRHPR (133252776).
(R)-S-Lactoylglutathione <=> Methylglyoxal. (R)-S-Lactoylglutathione <=> Glutathione + Methylglyoxal (R02530, EC 4.4.1.5). Catalysed by lactoylglutathione lyase: GLO1 (133236851), 133250304.
